Clusters of the STRING functional association network
Organism: Candida albicans SC5314
Each line gives the genes, then the name.

ERO1, CaO19.1392, CaO19.3920, FGR47, PDI1 -> Protein disulfide isomerase activity, and Thiol oxidase activity
CAALFM_C405380CA, IMP2, SPC2, CaO19.4159, SEC11, SPC3 -> Signal peptidase complex, and Peptidase S26A, signal peptidase I
CaO19.811, CaO19.812, MSK1, CaO19.6522, CaO19.6532, CaO19.6525, CaO19.813 -> Mixed, incl. lysyl-tRNA aminoacylation, and NAD/FAD transporter SLC25A32-like
CaO19.4748, CaO19.6356, CaO19.1548, CAALFM_C203880CA, SNU114, CaO19.6866, SMD2, CaO19.82, CaO19.2261, CaO19.6989, CaO19.7375, CaO19.4659, CaO19.3098, CaO19.3178, CaO19.4326, CAALFM_C503110CA, CAALFM_C600530CA, CaO19.2378, CaO19.2621, CaO19.7343, CaO19.7581, CaO19.7673, SMD3, YHC1, IRC6, PRP28, CaO19.1394, CaO19.2230, CaO19.1975, PRP8, RSE1, PRP5, CaO19.2675, PRP3, SNU13, CaO19.4724 -> Spliceosomal snRNP complex
CaO19.4748, CAALFM_C203880CA, CaO19.6866, SMD2, CaO19.2261, CaO19.6989, CaO19.4659, CaO19.3178, CAALFM_C503110CA, CAALFM_C600530CA, CaO19.2621, CaO19.7581, CaO19.7673, SMD3, YHC1, CaO19.2230, RSE1, PRP5, CaO19.2675, CaO19.4724 -> U2 snRNP, and U1-like zinc finger
CAALFM_C203880CA, SMD2, CAALFM_C503110CA, CAALFM_C600530CA, CaO19.2621, CaO19.7673, SMD3 -> U4 snRNP
PTC1, PTP2, PTP3, MKC1, CPP1 -> MAP kinase phosphatase activity, and Protein tyrosine phosphatase, catalytic domain
CaO19.2261, CaO19.6989, CaO19.7581, CaO19.2230, RSE1, CaO19.2675 -> U2 snRNP
CaO19.6356, CaO19.1548, SNU114, CaO19.82, CaO19.3098, CaO19.4326, CaO19.7343, PRP28, CaO19.1975, PRP8, SNU13 -> U4/U6 x U5 tri-snRNP complex
CaO19.6356, SNU114, CaO19.3098, PRP28, CaO19.1975, PRP8 -> Mixed, incl. Spliceosomal tri-snRNP complex assembly, and Sec63 domain
CaO19.1548, CaO19.82, CaO19.4326, CaO19.7343, SNU13 -> U4 snRNA binding, and Nop domain
CaO19.2980, CaO19.6347, CaO19.2112, CaO19.2893, PRP22, CaO19.7139, CaO19.2818, CaO19.7620, CWC25, CWC15, ISY1, CaO19.1045, CWC2, CWC22, LEA1, SLT11, CaO19.5465, PRP46, PRP45, CWC24, SLU7, CaO19.6740, CLF1, CaO19.1687, CWC26, CaO19.5865, CWC21, BUD31, CEF1 -> Spliceosome, and Spliceosomal conformational changes to generate catalytic conformation
CaO19.2980, CaO19.6347, CaO19.2112, CaO19.2893, PRP22, CaO19.7139, CaO19.2818, CWC25, CWC15, ISY1, CWC2, CWC22, LEA1, SLT11, CaO19.5465, PRP46, PRP45, SLU7, CaO19.6740, CLF1, CaO19.1687, CWC21, BUD31, CEF1 -> Spliceosome, and Spliceosomal conformational changes to generate catalytic conformation
CaO19.6347, CaO19.2893, CaO19.7139, CaO19.2818, CWC25, CWC15, ISY1, CWC2, CWC22, SLT11, CaO19.5465, PRP46, PRP45, CaO19.6740, CLF1, CWC21, BUD31, CEF1 -> Prp19 complex, and Spliceosome
CaO19.2893, CaO19.7139, CWC15, ISY1, CWC2, SLT11, PRP46, PRP45, CaO19.6740, CLF1, BUD31, CEF1 -> Prp19 complex, and Spliceosome
ISY1, SLT11, PRP45, CLF1, BUD31 -> Catalytic step 1 spliceosome, and Post-spliceosomal complex
CaO19.6347, CaO19.2818, CWC25, CWC22, CaO19.5465 -> Generation of catalytic spliceosome for second transesterification step, and Initiation factor eIF-4 gamma, MA3
AOX2, AOX1, CAALFM_C113260WA, CaO19.2006, CaO19.792, RIM11, CaO19.335, ZCF16, CYP5, CaO19.4347, CaO19.2653, BMH1, CaO19.3459, ZCF3, CaO19.1314, SKN7, GOA1, SFL2, CaO19.4580 -> Mixed, incl. Glycogen synthase kinase 3, catalytic domain, and Alternative oxidase
CaO19.7620, CaO19.1045, CWC24, CWC26, CaO19.5865 -> Mixed, incl. snoRNA splicing, and G-patch domain
CAALFM_C113260WA, CaO19.2006, CaO19.792, RIM11, CaO19.335, CYP5, CaO19.4347, CaO19.2653, BMH1, CaO19.3459, CaO19.1314, SKN7, CaO19.4580 -> Mixed, incl. Glycogen synthase kinase 3, catalytic domain, and Protein peptidyl-prolyl isomerization
GCR3, NPL3, PRP39, CaO19.5828, SLR1, MTR10, CaO19.763, PRP42, EXM2, CaO19.3250, HMT1, CaO19.6790, BBP, SNU71 -> Mixed, incl. Commitment complex, and U1 snRNP
PRP39, PRP42, EXM2, CaO19.3250, SNU71 -> U1 snRNP
GCR3, NPL3, SLR1, MTR10, CaO19.763, HMT1 -> Mixed, incl. Nuclear cap binding complex, and Protein-arginine omega-N monomethyltransferase activity
CaO19.792, RIM11, CaO19.335, BMH1, CaO19.3459, CaO19.1314, SKN7, CaO19.4580 -> Mixed, incl. Glycogen synthase kinase 3, catalytic domain, and Immune response
KEM1, CaO19.7256, CaO19.3792, EDC3, LSM8, CAALFM_C503400CA, LSM4, LSM6, CaO19.2563, SNP3, SMX4, DCP2, LSM1, CaO19.3679, CaO19.423, DHH1 -> Methylguanosine-cap decapping, and U6 snRNP
CaO19.7256, CaO19.3792, CAALFM_C503400CA, LSM4, LSM6, SNP3, LSM1 -> Lsm1-7-Pat1 complex
KEM1, EDC3, DCP2, CaO19.423, DHH1 -> Deadenylation-independent decapping of nuclear-transcribed mRNA, and Stress granule assembly
CaO19.53, CaO19.4888, CaO19.864, CaO19.4123, CaO19.2213, CaO19.1389, MTR2, CaO19.1684, CAALFM_C304590WA, SUB2, CaO19.1938, CaO19.7097, CaO19.702, MEX67, TRY2, CaO19.587, CaO19.3578, CaO19.5277, NAM7, CaO19.4021 -> mRNA surveillance pathway, and THO complex
CaO19.864, CaO19.1938, CaO19.702, CaO19.3578, CaO19.5277, NAM7 -> Mixed, incl. DNA2/NAM7-like helicase, and PWI domain
CaO19.53, CaO19.4888, CaO19.4123, MTR2, CaO19.1684, CAALFM_C304590WA, SUB2, MEX67, TRY2, CaO19.587 -> Transcription export complex, and U2 auxiliary factor small subunit
CaO19.4888, CaO19.4123, CAALFM_C304590WA, SUB2, CaO19.587 -> Transcription export complex
CaO19.3333, CaO19.3035, CaO19.3556, CaO19.1876, CaO19.216, CaO19.1630, CaO19.5541, CaO19.2129, CaO19.7085, GBP2, CaO19.3698, ZSF1, CaO19.5459, PBP2, CaO19.6250, CaO19.5989, SBP1, CaO19.4850 -> Mixed, incl. RNA recognition motif, and Stress granule assembly
CaO19.3035, CaO19.1876, CaO19.216, CaO19.1630, CaO19.2129, CaO19.7085, GBP2, CaO19.3698, CaO19.5459, PBP2, CaO19.6250, SBP1, CaO19.4850 -> Mixed, incl. Stress granule assembly, and Chromo domain
CaO19.3035, CaO19.1630, CaO19.7085, CaO19.6250, CaO19.4850 -> Mixed, incl. FDF domain, and Chromo domain
CaO19.3333, CaO19.3556, CaO19.5541, ZSF1, CaO19.5989 -> Mixed, incl. Negative regulation of mRNA processing, and Positive regulation of RNA splicing
CaO19.3185, NAT5, CaO19.7617, NAA20, NAA25 -> NatA complex, and NatB complex
CaO19.1864, CaO19.2196, CaO19.3980, CaO19.3449, CaO19.1217, CaO19.1219, CaO19.2582, CaO19.2391 -> Rescue of stalled ribosome, and Domain that may be involved in binding ubiquitin-conjugating enzymes (UBCs)
CaO19.6075, MMD1, CaO19.6220, LHP1, NOT5, MPT5, REX2, CaO19.5381, CaO19.3373, PUF3, CDC39, CaO19.7198, NOT4, CCR4, POP2, CaO19.6195, NOT3, VTS1, PAN3, REX3, MEA1, STS1, PAN2 -> Mixed, incl. Nuclear-transcribed mRNA poly(A) tail shortening, and Pumilio, RNA binding domain
CaO19.6075, MMD1, CaO19.6220, LHP1, NOT5, MPT5, CaO19.5381, PUF3, CDC39, CaO19.7198, NOT4, CCR4, POP2, NOT3, VTS1 -> CCR4-NOT complex, and Pumilio, RNA binding domain
CaO19.6075, NOT5, CDC39, CaO19.7198, NOT4, CCR4, POP2, NOT3 -> CCR4-NOT complex
